Dimethylallyl diphosphate biosynthesis in Pseudohalioglobus sediminis

Class: Isoprenoid biosynthesis. Proteins placed by automatic annotation (unreviewed entries).

Sub-pathway: dimethylallyl diphosphate from (2E)-4-hydroxy-3-methylbutenyl diphosphate
Step 1 of 1: 4-hydroxy-3-methylbut-2-enyl diphosphate reductase (EC 1.17.7.4). Genes: ispH (F0M18_17745, A0A5B0WNJ1)
  isopentenyl diphosphate + 2 oxidized [2Fe-2S]-[ferredoxin] + H2O = (2E)-4-hydroxy-3-methylbut-2-enyl diphosphate + 2 reduced [2Fe-2S]-[ferredoxin] + 2 H(+) [RHEA:24488]
  dimethylallyl diphosphate + 2 oxidized [2Fe-2S]-[ferredoxin] + H2O = (2E)-4-hydroxy-3-methylbut-2-enyl diphosphate + 2 reduced [2Fe-2S]-[ferredoxin] + 2 H(+) [RHEA:24825]
